Organism: Gallus gallus

Ligands in cell-cell communication lists:
- BGN: listed by ConnectomeDB2025; inferred from the human pair; PMID 30712922
- C1QA: listed by ConnectomeDB2025; inferred from the human pair; PMID 32894219
- C1QB: listed by ConnectomeDB2025; inferred from the human pair; PMID 32894219
- C1QC: listed by ConnectomeDB2025; inferred from the human pair; PMID 32894219
- CD6: listed by ConnectomeDB2025; inferred from the human pair; PMID 37820034
- COL14A1 (Collagen alpha-1(XIV) chain): listed by ConnectomeDB2025; inferred from the human pair; PMID 8986622
- COL1A1 (Collagen alpha-1(I) chain): listed by ConnectomeDB2025; inferred from the human pair; PMID 1730778
- COL1A2 (Collagen alpha-2(I) chain): listed by ConnectomeDB2025; inferred from the human pair; PMID 1730778
- FGF1 (Fibroblast growth factor 1): listed by ConnectomeDB2025; inferred from the human pair; PMID 29812912
- FGF2 (Fibroblast growth factor 2): listed by ConnectomeDB2025; inferred from the human pair; PMID 7532176
- FN1 (Fibronectin): listed by ConnectomeDB2025; inferred from the human pair; PMID 1730778
- GPNMB: listed by ConnectomeDB2025; inferred from the human pair; PMID 29519253
- HBEGF (Proheparin-binding EGF-like growth factor): listed by ConnectomeDB2025; inferred from the human pair; PMID 7532176
- HGF: listed by ConnectomeDB2025; inferred from the human pair; PMID 10037743, 26181364
- IBSP (Integrin-binding sialoprotein): listed by ConnectomeDB2025; inferred from the human pair; PMID 11825898
- LAMA5: listed by ConnectomeDB2025; inferred from the human pair; PMID 15256450
- LGALSL2: listed by ConnectomeDB2025; inferred from the human pair; PMID 25065622
- MADCAM1: listed by ConnectomeDB2025; inferred from the human pair; PMID 2474557
- MMP7: listed by ConnectomeDB2025; inferred from the human pair; PMID 11825873
- MMP9: listed by ConnectomeDB2025; inferred from the human pair; PMID 10652271
- PRG4: listed by ConnectomeDB2025; inferred from the human pair; PMID 25708025
- SELE: listed by ConnectomeDB2025; inferred from the human pair; PMID 26124272
- SIGLEC15: listed by ConnectomeDB2025; inferred from the human pair; PMID 34328657
- SPP1 (Osteopontin): listed by ConnectomeDB2025; inferred from the human pair; PMID 10657301, 11825898, 12377945, 39095854
- VCAN (Versican core protein): listed by ConnectomeDB2025; inferred from the human pair; PMID 10950950
- VEGFA (Vascular endothelial growth factor A): listed by ConnectomeDB2025; inferred from the human pair; PMID 26181364, 27834687
- VIM (Vimentin): listed by ConnectomeDB2025; inferred from the human pair; PMID 22216242

Receptor: CD44